Pathway: Nicotinate and nicotinamide metabolism - Corynebacterium epidermidicanis
KEGG pathway cei00760
Organism: Corynebacterium epidermidicanis (Prokaryotes > Bacteria > Actinomycetota > Corynebacterium)
Genes are placed on KEGG's reference pathway by orthology. The organism may not use every step.
Class: Metabolism > Metabolism of cofactors and vitamins

NAD biosynthesis, aspartate => quinolinate => NAD (module M00115, partly present)
1. L-Aspartate => Iminoaspartate. Reaction R00481 or R07410 or R07407. No gene is listed for this step.
2. Iminoaspartate => Quinolinate. Quinolinate + 2 H2O + Orthophosphate <=> Iminoaspartate + Glycerone phosphate (R04292, EC 2.5.1.72). Catalysed by quinolinate synthase: nadA (CEPID_08135).
3. Quinolinate => Nicotinate D-ribonucleotide. Nicotinate D-ribonucleotide + Diphosphate + CO2 <=> Quinolinate + 5-Phospho-alpha-D-ribose 1-diphosphate (R03348, EC 2.4.2.19). Catalysed by nicotinate-nucleotide pyrophosphorylase (carboxylating): nadC (CEPID_08130).
4. Nicotinate D-ribonucleotide <=> Deamino-NAD+. ATP + Nicotinate D-ribonucleotide <=> Diphosphate + Deamino-NAD+ (R03005, EC 2.7.7.18). Catalysed by nicotinate-nucleotide adenylyltransferase: nadD (CEPID_09630).
5. Deamino-NAD+ => NAD+. ATP + Deamino-NAD+ + Ammonia <=> AMP + Diphosphate + NAD+ (R00189, EC 6.3.1.5). Catalysed by NAD+ synthase: nadE (CEPID_10210).

Further reactions
  Succinate semialdehyde => Succinate. Succinate semialdehyde + NAD+ + H2O <=> Succinate + NADH + H+ (R00713, EC 1.2.1.16). Catalysed by succinate-semialdehyde dehydrogenase / glutarate-semialdehyde dehydrogenase: gabD2 (CEPID_12430), gabD (CEPID_11870).
  Succinate semialdehyde => Succinate. Succinate semialdehyde + NADP+ + H2O <=> Succinate + NADPH + H+ (R00714, EC 1.2.1.16, 1.2.1.79). Catalysed by succinate-semialdehyde dehydrogenase / glutarate-semialdehyde dehydrogenase: gabD2, gabD.
  Nicotinate D-ribonucleotide <=> Nicotinate. Nicotinate D-ribonucleotide + Diphosphate + ADP + Orthophosphate <=> Nicotinate + 5-Phospho-alpha-D-ribose 1-diphosphate + ATP + H2O + H+ (R01724, EC 6.3.4.21). Catalysed by nicotinate phosphoribosyltransferase: pncB1 (CEPID_10090).
  Nicotinate D-ribonucleotide => Nicotinate D-ribonucleoside. Nicotinate D-ribonucleotide + H2O <=> Nicotinate D-ribonucleoside + Orthophosphate (R03346, EC 3.1.3.5). Catalysed by 5'-nucleotidase: CEPID_03840, CEPID_07055.
  Deamino-NAD+ => Nicotinate D-ribonucleotide. Deamino-NAD+ + H2O <=> AMP + Nicotinate D-ribonucleotide (R03004, EC 3.6.1.22). Catalysed by NAD+ diphosphatase: nudC (CEPID_03405).
  NAD+ => Nicotinamide D-ribonucleotide. NAD+ + H2O <=> AMP + Nicotinamide D-ribonucleotide (R00103, EC 3.6.1.22). Catalysed by NAD+ diphosphatase: nudC.
  Nicotinamide D-ribonucleotide <=> NAD+. ATP + Nicotinamide D-ribonucleotide <=> Diphosphate + NAD+ (R00137, EC 2.7.7.18). Catalysed by nicotinate-nucleotide adenylyltransferase: nadD.
  NAD+ => NADP+. ATP + NAD+ <=> ADP + NADP+ (R00104, EC 2.7.1.23). Catalysed by NAD+ kinase: ppnK (CEPID_05945).
  NAD+ => Nicotinamide. NAD+ + Histone N6-acetyl-L-lysine + H2O <=> Nicotinamide + Histone-L-lysine + O-Acetyl-ADP-ribose + H+ (R10633, EC 2.3.1.286). Catalysed by NAD-dependent protein deacetylase/lipoamidase: CEPID_05535.
  NAD+ => Nicotinamide. NAD+ + Protein N6-acetyl-L-lysine + H2O <=> Nicotinamide + Protein lysine + O-Acetyl-ADP-ribose + H+ (R10634, EC 2.3.1.286). Catalysed by NAD-dependent protein deacetylase/lipoamidase: CEPID_05535.
  Nicotinamide D-ribonucleotide => Nicotinate D-ribonucleotide. Nicotinamide D-ribonucleotide + H2O <=> Nicotinate D-ribonucleotide + Ammonia (R02322, EC 3.5.1.42). Catalysed by nicotinamide-nucleotide amidase: CEPID_07520.
  Nicotinamide D-ribonucleotide => Nicotinamide-beta-riboside. Nicotinamide D-ribonucleotide + H2O <=> Nicotinamide-beta-riboside + Orthophosphate (R02323, EC 3.1.3.5). Catalysed by 5'-nucleotidase: CEPID_03840, CEPID_07055.
